L-valine biosynthesis in Bacteroides luti

Class: Amino-acid biosynthesis. Proteins placed by automatic annotation (unreviewed entries).

Sub-pathway: L-valine from pyruvate
Step 1 of 4: acetolactate synthase (EC 2.2.1.6). Genes: SAMN05444405_103169 (A0A1M4WTL9), SAMN05444405_103168 (A0A1M4WTQ3)
  2 pyruvate + H(+) = (2S)-2-acetolactate + CO2 [RHEA:25249]
Step 3 of 4: dihydroxy-acid dehydratase (EC 4.2.1.9). Genes: ilvD (SAMN05444405_103170, A0A1M4WTK3)
  (2R)-2,3-dihydroxy-3-methylbutanoate = 3-methyl-2-oxobutanoate + H2O [RHEA:24809]
  (2R,3R)-2,3-dihydroxy-3-methylpentanoate = (S)-3-methyl-2-oxopentanoate + H2O [RHEA:27694]
Step 4 of 4: branched-chain-amino-acid transaminase (EC 2.6.1.42). Genes: SAMN05444405_11729 (A0A1M5FMT3)
  L-isoleucine + 2-oxoglutarate = (S)-3-methyl-2-oxopentanoate + L-glutamate [RHEA:24801]
  L-valine + 2-oxoglutarate = 3-methyl-2-oxobutanoate + L-glutamate [RHEA:24813]
  L-leucine + 2-oxoglutarate = 4-methyl-2-oxopentanoate + L-glutamate [RHEA:18321]

Not placed at a step:
Other members. Genes: SAMN05444405_103166 (A0A1M4WTZ4)
